Biotin biosynthesis in Flavobacterium oncorhynchi

Class: Cofactor biosynthesis. Proteins placed by automatic annotation (unreviewed entries).

Sub-pathway: 7,8-diaminononanoate from 8-amino-7-oxononanoate (SAM route)
Step 1 of 1: adenosylmethionine--8-amino-7-oxononanoate transaminase (EC 2.6.1.62). Genes: bioA (B0A75_05810, A0A226I3F0)
  (8S)-8-amino-7-oxononanoate + S-adenosyl-L-methionine = S-adenosyl-4-methylsulfanyl-2-oxobutanoate + (7R,8S)-7,8-diammoniononanoate [RHEA:16861]

Sub-pathway: biotin from 7,8-diaminononanoate
Step 1 of 2: dethiobiotin synthase (EC 6.3.3.3). Genes: bioD (B0A75_05815, A0A226I5K0)
  (7R,8S)-7,8-diammoniononanoate + CO2 + ATP = (4R,5S)-dethiobiotin + ADP + phosphate + 3 H(+) [RHEA:15805]
Step 2 of 2: biotin synthase (EC 2.8.1.6). Genes: bioB (B0A75_05785, A0A226I419)
  (4R,5S)-dethiobiotin + (sulfur carrier)-SH + 2 reduced [2Fe-2S]-[ferredoxin] + 2 S-adenosyl-L-methionine = (sulfur carrier)-H + biotin + 2 5'-deoxyadenosine + 2 L-methionine + 2 oxidized [2Fe-2S]-[ferredoxin] [RHEA:22060]
